A KEGG organism pathway
Organism: Fuscovulum ytuae (Prokaryotes > Bacteria > Alphaproteobacteria > Fuscovulum)
Projected from a reference pathway through KEGG orthologs, so not all of it need apply to this organism.
Only part of this genome's gene assignments is listed here.

[Genes]
  ligA (QF092_02470): NAD-dependent DNA ligase LigA [K01972; EC 6.5.1.2]
  QF092_02200: replicative DNA helicase [K02314; EC 5.6.2.3]
  dnaG (QF092_08530): DNA primase [K02316; EC 2.7.7.101]
  polA (QF092_16070): DNA polymerase I [K02335; EC 2.7.7.7]
  dnaE (QF092_10195): DNA polymerase III subunit alpha [K02337; EC 2.7.7.7]
  dnaN (QF092_13260): DNA polymerase III subunit beta [K02338; EC 2.7.7.7]
  QF092_02845: DNA polymerase III subunit chi [K02339; EC 2.7.7.7]
  QF092_13725: DNA polymerase III subunit delta [K02340; EC 2.7.7.7]
  QF092_00385: DNA polymerase III subunit delta' [K02341; EC 2.7.7.7]
  QF092_07070: exonuclease domain-containing protein [K02342; EC 2.7.7.7]
  dnaQ (QF092_12965): DNA polymerase III subunit epsilon [K02342; EC 2.7.7.7]
  QF092_14795: DNA polymerase III subunit gamma\/tau [K02343; EC 2.7.7.7]
  rnhA (QF092_10405): ribonuclease HI [K03469; EC 3.1.26.4]
  QF092_13105: ribonuclease HII [K03470; EC 3.1.26.4]

This pathway is DNA replication - Fuscovulum ytuae.
KEGG pathway fyt03030
Class: Genetic Information Processing > Replication and repair
